# Naphthalene degradation - Lysinibacillus sp. B2A1
KEGG pathway lyb00626
Organism: Lysinibacillus sp. B2A1 (Prokaryotes > Bacteria > Bacilli > Lysinibacillus)
Derived from the reference map by orthology, which does not show that the pathway is active here.
Class: Metabolism > Xenobiotics biodegradation and metabolism

Reactions
* 1-Hydroxymethylnaphthalene => 1-Naphthaldehyde. 1-Hydroxymethylnaphthalene + NAD+ <=> 1-Naphthaldehyde + NADH + H+ (R06917, EC 1.1.1.1). Catalysed by alcohol dehydrogenase: C3943_10025.
* (2-Naphthyl)methanol => 2-Naphthaldehyde. (2-Naphthyl)methanol + NAD+ <=> 2-Naphthaldehyde + NADH + H+ (R06927, EC 1.1.1.1). Catalysed by alcohol dehydrogenase: C3943_10025.
